Organism: Arabidopsis halleri

Inferred computationally, by protein orthology, from the curated rice pathway; names of forms and residue numbers follow that pathway's proteins.

Steps in order:

(1) Arginine decarboxylase
Inputs: L-Arg
Outputs: CO2 + AGM
Location: cytosol
Catalysed by: Homologues of pyridoxal-dependent decarboxylase protein (LOC_OS06G04070.1), arginine decarboxylase activity (EC 4.1.1.19)
Where:
  L-Arg = L-argininium(1+)
  AGM = agmatinium(2+)
  Homologues of pyridoxal-dependent decarboxylase protein (LOC_OS06G04070.1) = any of g26534, g00457
Next: step 2

(2) Agmatine deiminase
Inputs: AGM + H2O
Outputs: NH3 + N-Carbamoylputrescine
Location: cytosol
Catalysed by: g23823, agmatine deiminase activity (EC 3.5.3.12)
Next: step 3

(3) N-carbamoylputrescine amidase
Inputs: N-Carbamoylputrescine + H2O
Outputs: Putrescine + CO2 + NH3
Location: cytosol
Catalysed by: g26218, N-carbamoylputrescine amidase activity (EC 3.5.1.53)
Where:
  Putrescine = 1,4-butanediammonium
Leads on, in another pathway, to: Spermidine synthase

Members (4): g00457, g23823, g26218, g26534

Pathway: Putrescine biosynthesis II
Plant Reactome R-AHA-1119304; GO: obsolete putrescine biosynthetic process from arginine (GO:0033388)

Parent pathway: Amine and polyamine biosynthesis